Organism: Rattus norvegicus (translated from human by orthology)
Modification: cleavage

Substrates and sites (the sources may list a subunit or partner of the modifying enzyme):
Hapln1: Leu40 [SIGNOR; PMID 7694569]

Enzyme: A0A8I6AFJ9